A0A8I5YBM1
Organism: Rattus norvegicus (translated from human by orthology)
Identifier: A0A8I5YBM1

Regulation collected from pathway and interaction resources:
- Signalling regulators without a cited paper, each activates A0A8I5YBM1: Il10 [Wang]